# Sesquiterpenoid and triterpenoid biosynthesis - Humulus lupulus (common hop)
KEGG pathway hlp00909
Organism: Humulus lupulus (common hop) (Eukaryotes > Plants > Eudicots > Hemp family)
The steps and any description are KEGG's general ones. This genome's genes are matched to them by orthology.
Only part of this genome's gene assignments is listed here.
Class: Metabolism > Metabolism of terpenoids and polyketides

[Reactions]
trans,trans-Farnesyl diphosphate => Presqualene diphosphate. 2 trans,trans-Farnesyl diphosphate <=> Diphosphate + Presqualene diphosphate (R00702, EC 2.5.1.21). Catalysed by farnesyl-diphosphate farnesyltransferase: 133781817.
Presqualene diphosphate => Squalene. Presqualene diphosphate + NADPH + H+ <=> Diphosphate + Squalene + NADP+ (R02872, EC 2.5.1.21). Catalysed by farnesyl-diphosphate farnesyltransferase: 133781817.
(S)-2,3-Epoxysqualene <=> beta-Amyrin (R06469, EC 5.4.99.39). Catalysed by beta-amyrin synthase: 133781427, 133783023, 133783235.
trans,trans-Farnesyl diphosphate => Nerolidol. trans,trans-Farnesyl diphosphate + H2O <=> Nerolidol + Diphosphate (R08374, EC 4.2.3.48). Catalysed by (3S,6E)-nerolidol synthase: 133794233.
trans,trans-Farnesyl diphosphate => alpha-Farnesene. trans,trans-Farnesyl diphosphate <=> alpha-Farnesene + Diphosphate (R08696, EC 4.2.3.46). Catalysed by alpha-farnesene synthase: 133794253.
(2E,6E)-Farnesol => 2-trans,6-trans-Farnesal. (2E,6E)-Farnesol + NAD+ <=> 2-trans,6-trans-Farnesal + NADH + H+ (R10412, EC 1.1.1.354). Catalysed by NAD+-dependent farnesol dehydrogenase: 133782097.
